Alternate Carbon Metabolism in Chlamydia trachomatis 434 Bu
Subsystem of EMBL GEMs Chlamydia trachomatis 434 Bu, a genome-scale metabolic model of Chlamydia trachomatis 434 Bu. It holds 22 reactions and 6 genes.
The model file names no subsystems; reactions are grouped by the subsystem or pathway that their identifiers have in BiGG, VMH, KEGG or MetaCyc, so a group may be only a fragment of its pathway.

1. Arabinose-5-phosphate isomerase, EC 5.3.1.13
   D-Ribulose 5-phosphate <-> D-Arabinose 5-phosphate  (cytosol)
   Genes: YP_001654728.1

2. Acetate-CoA ligase (ADP-forming), EC 6.2.1.13
   ATP + CoA + Propionate (n-C3:0) -> ADP + Phosphate + Propanoyl-CoA  (cytosol)

3. L-fucose isomerase, EC 5.3.1.3
   D Arabinose <-> D-Ribulose  (cytosol)
   Genes: YP_001654252.1

4. 6-phospho-beta-glucosidase
   H2O + 6pgg c -> D-Glucose 6-phosphate + D-Glucose  (cytosol)

5. Xylose isomerase, EC 5.3.1.5
   D-Glucose <-> D-Fructose  (cytosol)

6. Hexokinase (D-fructose:ATP), EC 2.7.1.4
   ATP + D-Fructose -> ADP + D-Fructose 6-phosphate + H+  (cytosol)

7. Fructose-1-phosphate kinase, EC 2.7.1.56
   ATP + D-Fructose 1-phosphate -> ADP + D-Fructose 1,6-bisphosphate + H+  (cytosol)

8. Glycerol-3-phosphate dehydrogenase (NADP), EC 1.1.1.94
   Glycerol 3-phosphate + NADP+ <-> Dihydroxyacetone phosphate + H+ + NADPH  (cytosol)
   Genes: YP_001654174.1

9. D-galactose 1-phosphatase, EC 3.1.3.94
   Alpha-D-Galactose 1-phosphate + H2O -> D-Galactose + Phosphate  (periplasm)
   Genes: YP_001654821.1

10. Glycolate oxidase
   2-Demethylmenaquinone 8 + Glycolate -> 2-Demethylmenaquinol 8 + Glyoxylate  (cytosol)

11. Phosphomannomutase, EC 5.4.2.8
   D-Mannose 1-phosphate <-> D-Mannose 6-phosphate  (cytosol)
   Genes: YP_001654624.1

12. Phosphopentomutase, EC 5.4.2, 5.4.2.2, 5.4.2.7
   Alpha-D-Ribose 1-phosphate <-> Alpha-D-Ribose 5-phosphate  (cytosol)

13. Ribose 5-phosphate phosphatase
   H2O + Alpha-D-Ribose 5-phosphate -> Phosphate + D-Ribose  (cytosol)

14. Amylomaltase (maltotriose), EC 2.4.1.25
   Maltose + Maltotriose -> D-Glucose + Maltotetraose  (cytosol)
   Genes: YP_001654426.1

15. Amylomaltase (maltotetraose), EC 2.4.1.25
   Maltose + Maltotetraose -> D-Glucose + Maltopentaose  (cytosol)
   Genes: YP_001654426.1

16. Amylomaltase (maltopentaose), EC 2.4.1.25
   Maltose + Maltopentaose -> D-Glucose + Maltohexaose  (cytosol)
   Genes: YP_001654426.1

17. Amylomaltase (maltohexaose), EC 2.4.1.25
   Maltose + Maltohexaose -> D-Glucose + Maltoheptaose  (cytosol)
   Genes: YP_001654426.1

18. Maltodextrin glucosidase (maltoheptaose), EC 3.2.1.20
   H2O + Maltoheptaose -> D-Glucose + Maltohexaose  (cytosol)

19. Maltodextrin phosphorylase (maltohexaose), EC 2.4.1.1
   Maltohexaose + Phosphate <-> D-Glucose 1-phosphate + Maltopentaose  (cytosol)

20. Maltooligosyltrehalose synthase (maltopentaose)
   Maltopentaose -> Maltotriosyltrehalose  (cytosol)

21. Maltooligosyltrehalose trehalohydrolase (maltotriosyltrehalose)
   H2O + Maltotriosyltrehalose -> Maltotriose + Trehalose  (cytosol)

22. Maltose trehalose isomerase, EC 5.4.99.16
   Trehalose <-> Maltose  (cytosol)